# Ascorbate and aldarate metabolism - Polyangium aurulentum
KEGG pathway pauu00053
Organism: Polyangium aurulentum (Prokaryotes > Bacteria > Myxococcota > Polyangium)
The steps and any description are KEGG's general ones. This genome's genes are matched to them by orthology.
Class: Metabolism > Carbohydrate metabolism

## UDP-GlcA/GalA biosynthesis, UDP-Glc => UDP-GlcA => UDP-GalA (module M00999, complete in this genome)
1) UDP-glucose => UDP-glucuronate. UDP-glucose + H2O + 2 NAD+ <=> UDP-glucuronate + 2 NADH + 2 H+ (R00286, EC 1.1.1.22). Catalysed by UDPglucose 6-dehydrogenase: E8A73_001825, E8A73_046465.
2) UDP-glucuronate <=> UDP-D-galacturonate (R01385, EC 5.1.3.6). Catalysed by UDP-glucuronate 4-epimerase: E8A73_007680.

## Further reactions
  L-Gulonate <=> L-Gulono-1,4-lactone. L-Gulono-1,4-lactone + H2O <=> L-Gulonate (R02933, EC 3.1.1.17). Catalysed by gluconolactonase: E8A73_006560, E8A73_012705.
  myo-Inositol => D-Glucuronate. myo-Inositol + Oxygen <=> D-Glucuronate + H2O (R01184, EC 1.13.99.1). Catalysed by inositol oxygenase: E8A73_040905.
  D-Glucuronolactone <=> D-Glucarate. D-Glucuronolactone + NAD+ + 2 H2O <=> D-Glucarate + NADH + H+ (R02957, EC 1.2.1.3). Catalysed by aldehyde dehydrogenase (NAD+): E8A73_027905, E8A73_030285.
  2,5-Dioxopentanoate <=> 2-Oxoglutarate. 2,5-Dioxopentanoate + NADP+ + H2O <=> 2-Oxoglutarate + NADPH + H+ (R00264, EC 1.2.1.3). Catalysed by aldehyde dehydrogenase (NAD+): E8A73_027905, E8A73_030285.

## Compounds on the reference map, across all species
Pyruvate; 2-Oxoglutarate; UDP-glucose; Ascorbate; GDP-mannose; myo-Inositol; UDP-glucuronate; D-Glucuronate; D-Arabinose; D-Xylulose 5-phosphate; L-Arabinose; D-Galacturonate; 2,5-Dioxopentanoate; L-Arabinonate; D-Tagaturonate; UDP-D-galacturonate; 3-Dehydro-L-gulonate; D-Arabinono-1,4-lactone; 5-Dehydro-4-deoxy-D-glucarate; 2-Dehydro-3-deoxy-L-arabinonate; L-Gulonate; D-Glucarate; D-Arabinonate; D-Galactarate; L-Gulono-1,4-lactone; Monodehydroascorbate; L-Ribulose 5-phosphate; L-Arabinono-1,4-lactone; L-Galactono-1,4-lactone; 2-Hydroxy-3-oxopropanoate; Threonate; L-Galactose; GDP-L-galactose; D-Glucuronolactone; beta-D-Glucuronoside; 3-Dehydro-L-threonate; L-xylo-Hexulonolactone; L-Xylulose 5-phosphate; 2-Dehydro-3-deoxy-D-xylonate; 2-Dehydro-3-deoxy-D-glucarate; 1-Phospho-alpha-D-galacturonate; (4R,5S)-4,5,6-Trihydroxy-2,3-dioxohexanoate; D-Glucuronate 1-phosphate; L-Xylonate; L-Lyxonate; Dehydroascorbate; Dehydro-D-arabinono-1,4-lactone; 3-Dehydro-L-gulonate 6-phosphate; L-Gulose; L-Gulose 1-phosphate; GDP-L-gulose; beta-L-Galactose 1-phosphate; L-Galactonate; L-Ascorbate 6-phosphate; D-Galactaro-1,5-lactone; D-Galactaro-1,4-lactone; L-Galactono-1,5-lactone

## Modules complete in this genome
  UDP-GlcA/GalA biosynthesis, UDP-Glc => UDP-GlcA => UDP-GalA (M00999)

## Related pathways
  Citrate cycle (TCA cycle); Pentose and glucuronate interconversions; Fructose and mannose metabolism; Amino sugar and nucleotide sugar metabolism; Glyoxylate and dicarboxylate metabolism
